Transferases: acyltransferases (EC 2.3) in the metabolic network rhea_MYCMM of Mycobacterium marinum (strain ATCC BAA-535 / M)

- homoserine O-acetyltransferase: acetyl-CoA + L-homoserine <=> CoA + O-acetyl-L-homoserine [generic compartment 1]. Genes: MMAR_1184. EC 2.3.1.31
- lysyltransferase: L-lysyl-tRNA(Lys) + a 1,2-diacyl-sn-glycero-3-phospho-(1'-sn-glycerol) <=> tRNA(Lys) + a 1,2-diacyl-sn-glycero-3-phospho-1'-(3'-O-L-lysyl)-sn-glycerol [generic compartment 1]. Genes: MMAR_2447. EC 2.3.2.3
- glycerol-3-phosphate 1-O-acyltransferase: CoA + a 1-acyl-sn-glycero-3-phosphate <=> sn-glycerol 3-phosphate + an acyl-CoA [generic compartment 1]. Genes: MMAR_3833. EC 2.3.1.15
- lipoyl(octanoyl) transferase: octanoyl-[ACP] + L-lysyl-[protein] <=> holo-[ACP] + N(6)-octanoyl-L-lysyl-[protein] [generic compartment 1]. Genes: MMAR_3285. EC 2.3.1.181
- beta-ketoacyl-[acyl-carrier-protein] synthase I: a fatty acyl-[ACP] + carboxyacetyl-[acyl-carrier protein] <=> holo-[ACP] + a 3-oxoacyl-[ACP] + CO2 [generic compartment 1]. Genes: MMAR_1762. EC 2.3.1.41
- 8-amino-7-oxononanoate synthase: holo-[ACP] + CO2 + (8S)-8-amino-7-oxononanoate <=> 6-carboxyhexanoyl-[ACP] + L-alanine [generic compartment 1]. Genes: MMAR_2384. EC 2.3.1.47
- mycobacterial beta-ketoacyl-[acyl carrier protein] synthase III: 3-oxotetradecanoyl-[ACP] + CoA + CO2 <=> dodecanoyl-CoA + carboxyacetyl-[acyl-carrier protein] [generic compartment 1]. Genes: MMAR_0879. EC 2.3.1.301
- mycothiol synthase: acetyl-CoA + 1D-myo-inositol 2-(L-cysteinylamino)-2-deoxy-alpha-D-glucopyranoside <=> CoA + H(+) + mycothiol [generic compartment 1]. Genes: MMAR_4864. EC 2.3.1.189
- glucosamine-1-phosphate N-acetyltransferase: acetyl-CoA + alpha-D-glucosamine 1-phosphate <=> CoA + N-acetyl-alpha-D-glucosamine 1-phosphate + H(+) [generic compartment 1]. Genes: MMAR_4467. EC 2.3.1.157
- malate synthase: acetyl-CoA + glyoxylate + H2O <=> CoA + (S)-malate + H(+) [generic compartment 1]. Genes: MMAR_2713. EC 2.3.3.9
